# Biotin metabolism - Coregonus clupeaformis (lake whitefish)
KEGG pathway cclu00780
Organism: Coregonus clupeaformis (lake whitefish) (Eukaryotes > Animals > Fishes > other Teleostei)
Genes are placed on KEGG's reference pathway by orthology. The organism may not use every step.
Class: Metabolism > Metabolism of cofactors and vitamins

Reactions
Malonyl-[acp] methyl ester => 3-Ketoglutaryl-[acp] methyl ester. Malonyl-[acp] methyl ester + Malonyl-[acyl-carrier protein] <=> 3-Ketoglutaryl-[acp] methyl ester + CO2 + Acyl-carrier protein (R10115, EC 2.3.1.179). Catalysed by 3-oxoacyl-[acyl-carrier-protein] synthase II: 121572898, 121585615.
Glutaryl-[acp] methyl ester => 3-Ketopimeloyl-[acp] methyl ester. Glutaryl-[acp] methyl ester + Malonyl-[acyl-carrier protein] <=> 3-Ketopimeloyl-[acp] methyl ester + CO2 + Acyl-carrier protein (R10119, EC 2.3.1.179). Catalysed by 3-oxoacyl-[acyl-carrier-protein] synthase II: 121572898, 121585615.
Biotin => Biotinyl-5'-AMP. ATP + Biotin <=> Diphosphate + Biotinyl-5'-AMP (R01074, EC 6.3.4.10, 6.3.4.11, 6.3.4.15, 6.3.4.9). Catalysed by biotin---protein ligase: 121551977.
Biotinyl-5'-AMP => Holo-[carboxylase]. Biotinyl-5'-AMP + Apo-[carboxylase] <=> AMP + Holo-[carboxylase] (R05145, EC 6.3.4.10, 6.3.4.11, 6.3.4.15, 6.3.4.9). Catalysed by biotin---protein ligase: 121551977.
